Organism: Pseudomonas flexibilis. Proteins placed by automatic annotation (unreviewed entries).

Sub-pathway: L-homocysteine from S-adenosyl-L-homocysteine
Step 1 of 1: adenosylhomocysteinase (EC 3.13.2.1). Genes: ahcY (PT85_11705, A0A0B2D8X4)
  S-adenosyl-L-homocysteine + H2O = L-homocysteine + adenosine [RHEA:21708]

Pathway: L-homocysteine biosynthesis (amino-acid biosynthesis) in Pseudomonas flexibilis.
